A KEGG organism pathway
Organism: Salinimonas marina (Prokaryotes > Bacteria > other Gammaproteobacteria > Salinimonas)
The steps and any description are KEGG's general ones. This genome's genes are matched to them by orthology.
Only part of this genome's gene assignments is listed here.

Reaction sequence 1 (genes listed for only part of it):
(1) L-Histidine => Urocanate. L-Histidine <=> Urocanate + Ammonia (R01168, EC 4.3.1.3). Catalysed by histidine ammonia-lyase: hutH (IT774_08580).
(2) Urocanate => 4-Imidazolone-5-propanoate. 4-Imidazolone-5-propanoate <=> Urocanate + H2O (R02914, EC 4.2.1.49). Catalysed by urocanate hydratase: IT774_08585.
(3) 4-Imidazolone-5-propanoate => N-Formimino-L-glutamate. 4-Imidazolone-5-propanoate + H2O <=> N-Formimino-L-glutamate (R02288, EC 3.5.2.7). Catalysed by imidazolonepropionase: hutI (IT774_08595).
(4) N-Formimino-L-glutamate => N-Formyl-L-glutamate. Reaction R02286.
(5) N-Formyl-L-glutamate => L-Glutamate. Reaction R00525.
Alternative to steps 4-5: N-Formimino-L-glutamate => L-Glutamate. N-Formimino-L-glutamate + H2O <=> L-Glutamate + Formamide (R02285, EC 3.5.3.8). Catalysed by formiminoglutamase: hutG (IT774_08600).

Reaction sequence 2 (genes listed for only part of it):
(1) 5-Phospho-alpha-D-ribose 1-diphosphate <=> 1-(5-Phospho-D-ribosyl)-ATP. 1-(5-Phospho-D-ribosyl)-ATP + Diphosphate <=> ATP + 5-Phospho-alpha-D-ribose 1-diphosphate (R01071, EC 2.4.2.17). Catalysed by ATP phosphoribosyltransferase: hisG (IT774_05600).
(2) 1-(5-Phospho-D-ribosyl)-ATP => Phosphoribosyl-AMP. 1-(5-Phospho-D-ribosyl)-ATP + H2O <=> Phosphoribosyl-AMP + Diphosphate (R04035, EC 3.6.1.31). Catalysed by phosphoribosyl-AMP cyclohydrolase / phosphoribosyl-ATP pyrophosphohydrolase: IT774_05565.
(3) Phosphoribosyl-AMP => 5-(5-Phospho-D-ribosylaminoformimino)-1-(5-phosphoribosyl)-imidazole-4-carboxamide. Phosphoribosyl-AMP + H2O <=> 5-(5-Phospho-D-ribosylaminoformimino)-1-(5-phosphoribosyl)-imidazole-4-carboxamide (R04037, EC 3.5.4.19). Catalysed by phosphoribosyl-AMP cyclohydrolase / phosphoribosyl-ATP pyrophosphohydrolase: IT774_05565.
(4) 5-(5-Phospho-D-ribosylaminoformimino)-1-(5-phosphoribosyl)-imidazole-4-carboxamide <=> N-(5'-Phospho-D-1'-ribulosylformimino)-5-amino-1-(5''-phospho-D-ribosyl)-4-imidazolecarboxamide (R04640, EC 5.3.1.16). Catalysed by phosphoribosylformimino-5-aminoimidazole carboxamide ribotide isomerase: hisA (IT774_05575).
(5) N-(5'-Phospho-D-1'-ribulosylformimino)-5-amino-1-(5''-phospho-D-ribosyl)-4-imidazolecarboxamide => D-erythro-1-(Imidazol-4-yl)glycerol 3-phosphate. N-(5'-Phospho-D-1'-ribulosylformimino)-5-amino-1-(5''-phospho-D-ribosyl)-4-imidazolecarboxamide + L-Glutamine <=> D-erythro-1-(Imidazol-4-yl)glycerol 3-phosphate + 1-(5'-Phosphoribosyl)-5-amino-4-imidazolecarboxamide + L-Glutamate (R04558, EC 4.3.2.10). Catalysed by imidazole glycerol-phosphate synthase subunit HisF: hisF (IT774_05570); imidazole glycerol-phosphate synthase subunit HisH: hisH (IT774_05580).
(6) D-erythro-1-(Imidazol-4-yl)glycerol 3-phosphate => 3-(Imidazol-4-yl)-2-oxopropyl phosphate. Reaction R03457.
(7) 3-(Imidazol-4-yl)-2-oxopropyl phosphate <=> L-Histidinol phosphate. L-Histidinol phosphate + 2-Oxoglutarate <=> 3-(Imidazol-4-yl)-2-oxopropyl phosphate + L-Glutamate (R03243, EC 2.6.1.9). Catalysed by histidinol-phosphate aminotransferase: hisC (IT774_05590).
(8) L-Histidinol phosphate => L-Histidinol. Reaction R03013.
(9) L-Histidinol => L-Histidinal. L-Histidinol + NAD+ <=> L-Histidinal + NADH + H+ (R03012, EC 1.1.1.23). Catalysed by histidinol dehydrogenase: hisD (IT774_05595).
(10) L-Histidinal => L-Histidine. L-Histidinal + H2O + NAD+ <=> L-Histidine + NADH + H+ (R01163, EC 1.1.1.23). Catalysed by histidinol dehydrogenase: hisD.

Further reactions:
L-Glutamate + L-Cysteine => gamma-L-Glutamyl-L-cysteine. ATP + L-Glutamate + L-Cysteine <=> ADP + Orthophosphate + gamma-L-Glutamyl-L-cysteine (R00894, EC 6.3.2.2). Catalysed by glutamate---cysteine ligase: IT774_11860.
Imidazole-4-acetaldehyde => Imidazole-4-acetate. Imidazole-4-acetaldehyde + NAD+ + H2O <=> Imidazole-4-acetate + NADH + H+ (R04065, EC 1.2.1.3). Catalysed by aldehyde dehydrogenase (NAD+): IT774_14820.
N-Formyl-L-aspartate => L-Aspartate. N-Formyl-L-aspartate + H2O <=> Formate + L-Aspartate (R00526, EC 3.5.1.15). Catalysed by aspartoacylase: IT774_03600.

The pathway described above: Histidine metabolism - Salinimonas marina
KEGG pathway smaa00340
Class: Metabolism > Amino acid metabolism

Modules complete in this genome:
Histidine degradation, histidine => N-formiminoglutamate => glutamate (M00045)
